UDP-N-acetyl-alpha-D-glucosamine biosynthesis in Actinoplanes derwentensis

Class: Nucleotide-sugar biosynthesis. Proteins placed by automatic annotation (unreviewed entries).

Sub-pathway: UDP-N-acetyl-alpha-D-glucosamine from N-acetyl-alpha-D-glucosamine 1-phosphate
Step 1 of 1: UDP-N-acetylglucosamine diphosphorylase (EC 2.7.7.23); glucosamine-1-phosphate N-acetyltransferase (EC 2.3.1.157). Genes: glmU (SAMN04489716_7574, A0A1H2D0L5)
  N-acetyl-alpha-D-glucosamine 1-phosphate + UTP + H(+) = UDP-N-acetyl-alpha-D-glucosamine + diphosphate [RHEA:13509]
  alpha-D-glucosamine 1-phosphate + acetyl-CoA = N-acetyl-alpha-D-glucosamine 1-phosphate + CoA + H(+) [RHEA:13725]
